Pathway: Cyanoamino acid metabolism - Ruminococcus lactaris
KEGG pathway rlr00460
Organism: Ruminococcus lactaris (Prokaryotes > Bacteria > Clostridia > Mediterraneibacter)
Derived from the reference map by orthology, which does not show that the pathway is active here.
Class: Metabolism > Metabolism of other amino acids

Reactions:
L-Aspartate => L-Asparagine. ATP + L-Aspartate + Ammonia <=> AMP + Diphosphate + L-Asparagine (R00483, EC 6.3.1.1). Catalysed by aspartate--ammonia ligase: asnA (NQ541_03435).
Glycine <=> L-Serine. 5,10-Methylenetetrahydrofolate + Glycine + H2O <=> Tetrahydrofolate + L-Serine (R00945, EC 2.1.2.1). Catalysed by glycine hydroxymethyltransferase: NQ541_04395.
